Pathway: Selenocompound metabolism - Pseudotamlana carrageenivorans
KEGG pathway taj00450
Organism: Pseudotamlana carrageenivorans (Prokaryotes > Bacteria > Bacteroidota > Pseudotamlana)
Projected from a reference pathway through KEGG orthologs, so not all of it need apply to this organism.
Class: Metabolism > Metabolism of other amino acids

[Reactions]
  L-Selenocysteine => L-Alanine + Hydrogen selenide. L-Selenocysteine + Reduced acceptor <=> Hydrogen selenide + L-Alanine + Acceptor (R03599, EC 4.4.1.16). Catalysed by cysteine desulfurase / selenocysteine lyase: C1A40_08840.
  Selenate => Adenylyl selenate. ATP + Selenate <=> Diphosphate + Adenylyl selenate (R04929, EC 2.7.7.4). Catalysed by sulfate adenylyltransferase subunit 1: C1A40_09685, C1A40_10400; sulfate adenylyltransferase subunit 2: C1A40_09680, C1A40_10410.
  Selenohomocysteine => L-Selenomethionine. Selenohomocysteine + 5-Methyltetrahydropteroyltri-L-glutamate <=> L-Selenomethionine + Tetrahydropteroyltri-L-glutamate (R09365, EC 2.1.1.13, 2.1.1.14). Catalysed by 5-methyltetrahydrofolate--homocysteine methyltransferase: C1A40_09720, metH (C1A40_09730); 5-methyltetrahydropteroyltriglutamate--homocysteine methyltransferase: C1A40_12360.
  L-Selenomethionine => Selenomethionyl-tRNA(Met). ATP + L-Selenomethionine + tRNA(Met) <=> AMP + Diphosphate + Selenomethionyl-tRNA(Met) (R04773, EC 6.1.1.10). Catalysed by methionyl-tRNA synthetase: C1A40_05950.
  Selenite => Hydrogen selenide. Hydrogen selenide + 3 NADP+ + 3 H2O <=> Selenite + 3 NADPH + 5 H+ (R03596, EC 1.8.1.9). Catalysed by thioredoxin reductase (NADPH): trxB (C1A40_03170), C1A40_09705.
  Methylselenic acid => Methaneselenol. 2 NADPH + 2 H+ + Methylselenic acid <=> 2 NADP+ + 2 H2O + Methaneselenol (R09372, EC 1.8.1.9). Catalysed by thioredoxin reductase (NADPH): trxB, C1A40_09705.
